One subsystem of Path2Models BMID000000141432, a genome-scale metabolic model of Cyanidioschyzon merolae strain 10D: 3 reactions and 6 genes.
The model assigns no subsystems; reactions are grouped by the KEGG pathway of their KEGG reaction, so a group may be only a fragment of its pathway. Arrows are two-way because the pipeline did not curate directions.

- 2-oxoglutarate + L-tyrosine zwitterion ⇌ 3-(4-hydroxyphenyl)pyruvate + L-glutamate in the intracellular. L-tyrosine:2-oxoglutarate aminotransferase (EC 2.6.1.1, 2.6.1.5, 2.6.1.57, 2.6.1.9), encoded by CYME_CMT533C [CMT533C] or CYME_CMC148C [CMC148C] or CYME_CMT439C [CMT439C].
- H(+) + H2O + dioxygen + L-tyrosine zwitterion ⇌ H(+) + NH4(+) + 3-(4-hydroxyphenyl)pyruvate + hydrogen peroxide in the intracellular. L-Tyrosine:oxygen oxidoreductase (deaminating) (EC 1.4.3.2), encoded by CYME_CMC148C [CMC148C] or CYME_CMT439C [CMT439C] or CYME_CMT533C [CMT533C].
- H2O + dopamine + dioxygen ⇌ 3,4-dihydroxyphenylacetaldehyde + NH4(+) + hydrogen peroxide in the intracellular. 4-(2-Aminoethyl)-1,2-benzenediol:oxygen oxidoreductase(deaminating)(flavin-containing) (EC 1.4.3.21, 1.4.3.4, 1.4.3.6, 1.4.9.2), encoded by CYME_CMI002C [CMI002C] or CYME_CMS002C [CMS002C] or CYME_CMT003C [CMT003C].

Subsystem: Isoquinoline alkaloid biosynthesis